D-ribose degradation in Scedosporium apiospermum

Class: Carbohydrate metabolism. Proteins placed by automatic annotation (unreviewed entries).

Sub-pathway: D-ribose 5-phosphate from beta-D-ribopyranose
Step 2 of 2: ribokinase (EC 2.7.1.15). Genes: SAPIO_CDS7267 (A0A084G1H3)
  D-ribose + ATP = D-ribose 5-phosphate + ADP + H(+) [RHEA:13697]
